RNA biosynthesis > organelle machinery > RNA polymerase activities > plastid-encoded RNA polymerase (PEP) complex > essential co-factor components > component PAP9/FSD2
Coffea canephora, MapMan bin assignment (PLAZA 5.0)

Identifier: 15.6.1.2.2.9
Parent bin: RNA biosynthesis > organelle machinery > RNA polymerase activities > plastid-encoded RNA polymerase (PEP) complex > essential co-factor components

Genes assigned to this bin (1):
- Cc02_g04930
